Fatty acid biosynthesis - Candidatus Nesciobacter abundans
KEGG pathway nabu00061
Organism: Candidatus Nesciobacter abundans (Prokaryotes > Bacteria > Alphaproteobacteria > Nesciobacter)
The steps and any description are KEGG's general ones. This genome's genes are matched to them by orthology.
Only part of this genome's gene assignments is listed here.
Class: Metabolism > Lipid metabolism

Fatty acid biosynthesis, elongation (module M00083, complete in this genome)
(1) Acetyl-[acyl-carrier protein] + Malonyl-[acyl-carrier protein] => Acetoacetyl-[acp]. Acetyl-[acyl-carrier protein] + Malonyl-[acyl-carrier protein] <=> Acetoacetyl-[acp] + CO2 + Acyl-carrier protein (R04355, EC 2.3.1.179). Catalysed by 3-oxoacyl-[acyl-carrier-protein] synthase II: fabF (FZC36_00220).
(2) Acetoacetyl-[acp] <=> (3R)-3-Hydroxybutanoyl-[acyl-carrier protein]. Reaction R04533.
(3) (3R)-3-Hydroxybutanoyl-[acyl-carrier protein] <=> But-2-enoyl-[acyl-carrier protein]. (3R)-3-Hydroxybutanoyl-[acyl-carrier protein] <=> But-2-enoyl-[acyl-carrier protein] + H2O (R04428, EC 4.2.1.59). Catalysed by 3-hydroxyacyl-[acyl-carrier-protein] dehydratase: fabZ (FZC36_00170).
(4) But-2-enoyl-[acyl-carrier protein] <=> Butyryl-[acp]. Reaction R04429 or R04430.
(5) Butyryl-[acp] + Malonyl-[acyl-carrier protein] => 3-Oxohexanoyl-[acp]. Butyryl-[acp] + Malonyl-[acyl-carrier protein] <=> 3-Oxohexanoyl-[acp] + CO2 + Acyl-carrier protein (R04952, EC 2.3.1.179). Catalysed by 3-oxoacyl-[acyl-carrier-protein] synthase II: fabF.
(6) 3-Oxohexanoyl-[acp] <=> (3R)-3-Hydroxyhexanoyl-[acyl-carrier protein]. Reaction R04953.
(7) (3R)-3-Hydroxyhexanoyl-[acyl-carrier protein] <=> trans-Hex-2-enoyl-[acp]. (3R)-3-Hydroxyhexanoyl-[acyl-carrier protein] <=> trans-Hex-2-enoyl-[acp] + H2O (R04954, EC 4.2.1.59). Catalysed by 3-hydroxyacyl-[acyl-carrier-protein] dehydratase: fabZ.
(8) trans-Hex-2-enoyl-[acp] <=> Hexanoyl-[acp]. Reaction R04955 or R04956.
(9) Hexanoyl-[acp] + Malonyl-[acyl-carrier protein] => 3-Oxooctanoyl-[acp]. Hexanoyl-[acp] + Malonyl-[acyl-carrier protein] <=> 3-Oxooctanoyl-[acp] + CO2 + Acyl-carrier protein (R04957, EC 2.3.1.179). Catalysed by 3-oxoacyl-[acyl-carrier-protein] synthase II: fabF.
(10) 3-Oxooctanoyl-[acp] <=> (3R)-3-Hydroxyoctanoyl-[acyl-carrier protein]. Reaction R04536.
(11) (3R)-3-Hydroxyoctanoyl-[acyl-carrier protein] <=> trans-Oct-2-enoyl-[acp]. (3R)-3-Hydroxyoctanoyl-[acyl-carrier protein] <=> trans-Oct-2-enoyl-[acp] + H2O (R04537, EC 4.2.1.59). Catalysed by 3-hydroxyacyl-[acyl-carrier-protein] dehydratase: fabZ.
(12) trans-Oct-2-enoyl-[acp] <=> Octanoyl-[acp]. Reaction R04958 or R04959.
(13) Octanoyl-[acp] + Malonyl-[acyl-carrier protein] => 3-Oxodecanoyl-[acp]. Octanoyl-[acp] + Malonyl-[acyl-carrier protein] <=> 3-Oxodecanoyl-[acp] + CO2 + Acyl-carrier protein (R04960, EC 2.3.1.179). Catalysed by 3-oxoacyl-[acyl-carrier-protein] synthase II: fabF.
(14) 3-Oxodecanoyl-[acp] <=> (3R)-3-Hydroxydecanoyl-[acyl-carrier protein]. Reaction R04534.
(15) (3R)-3-Hydroxydecanoyl-[acyl-carrier protein] <=> trans-Dec-2-enoyl-[acp]. (3R)-3-Hydroxydecanoyl-[acyl-carrier protein] <=> trans-Dec-2-enoyl-[acp] + H2O (R04535, EC 4.2.1.59). Catalysed by 3-hydroxyacyl-[acyl-carrier-protein] dehydratase: fabZ.
(16) trans-Dec-2-enoyl-[acp] <=> Decanoyl-[acp]. Reaction R04961 or R04962.
(17) Decanoyl-[acp] + Malonyl-[acyl-carrier protein] => 3-Oxododecanoyl-[acp]. Decanoyl-[acp] + Malonyl-[acyl-carrier protein] <=> 3-Oxododecanoyl-[acp] + CO2 + Acyl-carrier protein (R04963, EC 2.3.1.179). Catalysed by 3-oxoacyl-[acyl-carrier-protein] synthase II: fabF.
(18) 3-Oxododecanoyl-[acp] <=> (3R)-3-Hydroxydodecanoyl-[acyl-carrier protein]. Reaction R04964.
(19) (3R)-3-Hydroxydodecanoyl-[acyl-carrier protein] <=> trans-Dodec-2-enoyl-[acp]. (3R)-3-Hydroxydodecanoyl-[acyl-carrier protein] <=> trans-Dodec-2-enoyl-[acp] + H2O (R04965, EC 4.2.1.59). Catalysed by 3-hydroxyacyl-[acyl-carrier-protein] dehydratase: fabZ.
(20) trans-Dodec-2-enoyl-[acp] <=> Dodecanoyl-[acyl-carrier protein]. Reaction R04724 or R04725.
(21) Dodecanoyl-[acyl-carrier protein] + Malonyl-[acyl-carrier protein] => 3-Oxotetradecanoyl-[acp]. Dodecanoyl-[acyl-carrier protein] + Malonyl-[acyl-carrier protein] <=> 3-Oxotetradecanoyl-[acp] + CO2 + Acyl-carrier protein (R04726, EC 2.3.1.179). Catalysed by 3-oxoacyl-[acyl-carrier-protein] synthase II: fabF.
(22) 3-Oxotetradecanoyl-[acp] <=> (3R)-3-Hydroxytetradecanoyl-[acyl-carrier protein]. Reaction R04566.
(23) (3R)-3-Hydroxytetradecanoyl-[acyl-carrier protein] <=> trans-Tetradec-2-enoyl-[acp]. (3R)-3-Hydroxytetradecanoyl-[acyl-carrier protein] <=> trans-Tetradec-2-enoyl-[acp] + H2O (R04568, EC 4.2.1.59). Catalysed by 3-hydroxyacyl-[acyl-carrier-protein] dehydratase: fabZ.
(24) trans-Tetradec-2-enoyl-[acp] <=> Tetradecanoyl-[acp]. Reaction R04966 or R04967.
(25) Tetradecanoyl-[acp] + Malonyl-[acyl-carrier protein] => 3-Oxohexadecanoyl-[acp]. Tetradecanoyl-[acp] + Malonyl-[acyl-carrier protein] <=> 3-Oxohexadecanoyl-[acp] + CO2 + Acyl-carrier protein (R04968, EC 2.3.1.179). Catalysed by 3-oxoacyl-[acyl-carrier-protein] synthase II: fabF.
(26) 3-Oxohexadecanoyl-[acp] <=> (3R)-3-Hydroxypalmitoyl-[acyl-carrier protein]. Reaction R04543.
(27) (3R)-3-Hydroxypalmitoyl-[acyl-carrier protein] <=> trans-Hexadec-2-enoyl-[acp]. (3R)-3-Hydroxypalmitoyl-[acyl-carrier protein] <=> trans-Hexadec-2-enoyl-[acp] + H2O (R04544, EC 4.2.1.59). Catalysed by 3-hydroxyacyl-[acyl-carrier-protein] dehydratase: fabZ.
(28) trans-Hexadec-2-enoyl-[acp] <=> Hexadecanoyl-[acp]. Reaction R04969 or R04970.

Further reactions
* Acyl-[acyl-carrier protein] + Malonyl-[acyl-carrier protein] => 3-Oxoacyl-[acyl-carrier protein]. Acyl-[acyl-carrier protein] + Malonyl-[acyl-carrier protein] <=> 3-Oxoacyl-[acyl-carrier protein] + CO2 + Acyl-carrier protein (R02768, EC 2.3.1.179). Catalysed by 3-oxoacyl-[acyl-carrier-protein] synthase II: fabF.
* (3R)-3-Hydroxyacyl-[acyl-carrier protein] <=> trans-2,3-Dehydroacyl-[acyl-carrier protein]. (3R)-3-Hydroxyacyl-[acyl-carrier protein] <=> trans-2,3-Dehydroacyl-[acyl-carrier protein] + H2O (R10208, EC 4.2.1.59). Catalysed by 3-hydroxyacyl-[acyl-carrier-protein] dehydratase: fabZ.
* Hexadecanoyl-[acp] + Malonyl-[acyl-carrier protein] => 3-Oxostearoyl-[acp]. Hexadecanoyl-[acp] + Malonyl-[acyl-carrier protein] <=> 3-Oxostearoyl-[acp] + Acyl-carrier protein + CO2 (R07762, EC 2.3.1.179). Catalysed by 3-oxoacyl-[acyl-carrier-protein] synthase II: fabF.
* (3R)-3-Hydroxyoctadecanoyl-[acyl-carrier protein] <=> (2E)-Octadecenoyl-[acp]. (3R)-3-Hydroxyoctadecanoyl-[acyl-carrier protein] <=> (2E)-Octadecenoyl-[acp] + H2O (R07764, EC 2.3.1.-, 4.2.1.-). Catalysed by 3-hydroxyacyl-[acyl-carrier-protein] dehydratase: fabZ.

Modules complete in this genome
* Fatty acid biosynthesis, elongation (M00083)
